Organism: Microbacterium marinum. Proteins placed by automatic annotation (unreviewed entries).

Sub-pathway: glycine from L-serine
Step 1 of 1: glycine hydroxymethyltransferase (EC 2.1.2.1). Genes: glyA (BKA24_000976, A0A7W7BP53)
  (6R)-5,10-methylene-5,6,7,8-tetrahydrofolate + glycine + H2O = (6S)-5,6,7,8-tetrahydrofolate + L-serine [RHEA:15481]

Pathway: glycine biosynthesis (amino-acid biosynthesis) in Microbacterium marinum.
